Organism: Magnolia biondii
Source: MapMan bin assignment (PLAZA 5.0)

Genes assigned to this bin (2):
- MBI16_g23307_MAGBIO
- MBI14_g22129_MAGBIO

MapMan bin: Cell cycle organisation > cytokinesis > preprophase microtubule organization > TON1-TRM-PP2A (TTP) preprophase band formation complex > scaffolding component PP2A-phosphatase
Identifier: 13.4.1.2.4
Parent bin: Cell cycle organisation > cytokinesis > preprophase microtubule organization > TON1-TRM-PP2A (TTP) preprophase band formation complex
